A KEGG organism pathway
Organism: Magnetospira sp. QH-2 (Prokaryotes > Bacteria > Alphaproteobacteria > Magnetospira)
The steps and any description are KEGG's general ones. This genome's genes are matched to them by orthology.

Reaction sequence 1:
Step 1: L-Glutamate => gamma-L-Glutamyl-L-cysteine. ATP + L-Glutamate + L-Cysteine <=> ADP + Orthophosphate + gamma-L-Glutamyl-L-cysteine (R00894, EC 6.3.2.2). Catalysed by glutamate---cysteine ligase: gshA (MGMAQ_2876); glutamate---cysteine ligase / carboxylate-amine ligase: MGMAQ_0831.
Step 2: gamma-L-Glutamyl-L-cysteine => Glutathione. ATP + gamma-L-Glutamyl-L-cysteine + Glycine <=> ADP + Orthophosphate + Glutathione (R00497, EC 6.3.2.3). Catalysed by glutathione synthase: gshB (MGMAQ_3843).

Further reactions:
- 5-Oxoproline => L-Glutamate. ATP + 5-Oxoproline + 2 H2O <=> ADP + Orthophosphate + L-Glutamate (R00251, EC 3.5.2.9). Catalysed by 5-oxoprolinase (ATP-hydrolysing): MGMAQ_1707.
- NADPH + Glutathione disulfide => NADP+ + Glutathione. 2 Glutathione + NADP+ <=> Glutathione disulfide + NADPH + H+ (R00115, EC 1.8.1.7). Catalysed by glutathione reductase (NADPH): MGMAQ_1229.
- Glutathione => Glutathione disulfide. Hydrogen peroxide + 2 Glutathione <=> Glutathione disulfide + 2 H2O (R00274, EC 1.11.1.9). Catalysed by glutathione peroxidase: MGMAQ_1655.
- Glutathione => Cys-Gly + L-Glutamate. Glutathione + H2O <=> Cys-Gly + L-Glutamate (R00494, EC 3.4.19.13). Catalysed by gamma-glutamyltranspeptidase / glutathione hydrolase: MGMAQ_3336, ggt (MGMAQ_0424).
- Cys-Gly => Glycine + L-Cysteine. Cys-Gly + H2O <=> L-Cysteine + Glycine (R00899, EC 3.4.11.1). Catalysed by leucyl aminopeptidase: MGMAQ_0881, pepA (MGMAQ_3312).
- Glutathione + L-Amino acid => (5-L-Glutamyl)-L-amino acid + Cys-Gly. Glutathione + L-Amino acid <=> Cys-Gly + (5-L-Glutamyl)-L-amino acid (R01262, EC 2.3.2.2). Catalysed by gamma-glutamyltranspeptidase / glutathione hydrolase: MGMAQ_3336, ggt.
- RX + Glutathione => R-S-Glutathione. RX + Glutathione <=> Halide + R-S-Glutathione (R03522, EC 2.5.1.18). Catalysed by glutathione S-transferase: MGMAQ_0061.
- R-S-Glutathione => R-S-Cysteinylglycine + L-Glutamate. R-S-Glutathione + H2O <=> R-S-Cysteinylglycine + L-Glutamate (R03916, EC 2.3.2.2). Catalysed by gamma-glutamyltranspeptidase / glutathione hydrolase: MGMAQ_3336, ggt.
- R-S-Cysteinylglycine => S-Substituted L-cysteine + Glycine. R-S-Cysteinylglycine + H2O <=> S-Substituted L-cysteine + Glycine (R04951, EC 3.4.11.1). Catalysed by leucyl aminopeptidase: MGMAQ_0881, pepA.
- Glutathione <=> Cys-Gly + 5-Oxoproline (R11861, EC 4.3.2.7). Catalysed by glutathione-specific gamma-glutamylcyclotransferase: MGMAQ_2982.
- Glutathione => Glutathione disulfide. 2 Glutathione + ROOH <=> Glutathione disulfide + H2O + ROH (R12578, EC 1.11.1.27). Catalysed by glutaredoxin/glutathione-dependent peroxiredoxin: MGMAQ_2812.
- NADP+ => NADPH. Isocitrate + NADP+ <=> 2-Oxoglutarate + CO2 + NADPH + H+ (R00267, EC 1.1.1.42). Catalysed by isocitrate dehydrogenase: icd (MGMAQ_2432), icd (MGMAQ_2596).
- NADP+ => NADPH. 6-Phospho-D-gluconate + NADP+ <=> D-Ribulose 5-phosphate + CO2 + NADPH + H+ (R01528, EC 1.1.1.44). Catalysed by 6-phosphogluconate dehydrogenase: gnd (MGMAQ_0286).
- NADP+ => NADPH. beta-D-Glucose 6-phosphate + NADP+ <=> D-Glucono-1,5-lactone 6-phosphate + NADPH + H+ (R02736, EC 1.1.1.363, 1.1.1.49). Catalysed by glucose-6-phosphate 1-dehydrogenase: zwf (MGMAQ_0285).
- L-Ornithine => Putrescine. L-Ornithine <=> Putrescine + CO2 (R00670, EC 4.1.1.17). Catalysed by ornithine decarboxylase: MGMAQ_2538.
- Putrescine => Spermidine. S-Adenosylmethioninamine + Putrescine <=> 5'-Methylthioadenosine + Spermidine (R01920, EC 2.5.1.16). Catalysed by spermidine synthase: speE (MGMAQ_2229).
- Cadaverine => Aminopropylcadaverine. S-Adenosylmethioninamine + Cadaverine <=> 5'-Methylthioadenosine + Aminopropylcadaverine (R08359, EC 2.5.1.16). Catalysed by spermidine synthase: speE.

The pathway described above: Glutathione metabolism - Magnetospira sp. QH-2
KEGG pathway magq00480
Class: Metabolism > Metabolism of other amino acids

Modules complete in this genome:
- Glutathione biosynthesis, glutamate => glutathione (M00118)
